One subsystem of EMBL GEMs Streptomyces virginiae NRRL ISP 5094, a genome-scale metabolic model of Streptomyces virginiae NRRL ISP 5094: 5 reactions and 2 genes.
The model file names no subsystems; reactions are grouped by the subsystem or pathway that their identifiers have in BiGG, VMH, KEGG or MetaCyc, so a group may be only a fragment of its pathway.

1. 3  nucleotidase  3  AMP, EC 3.1.3.6
   H2O + 3'-AMP => Adenosine + Phosphate  (cytosol)
   Genes: WP_030824805.1

2. 3  nucleotidase  3  UMP, EC 3.1.3.6
   H2O + 3'-UMP => Phosphate + Uridine  (cytosol)
   Genes: WP_030824805.1

3. 3  nucleotidase  3  cMP, EC 3.1.3.6
   H2O + 3'-cmp => Cytidine + Phosphate  (cytosol)
   Genes: WP_030824805.1

4. 3  nucleotidase  guanosine 3  phosphate, EC 3.1.3.6
   H2O + 3'-GMP => Guanosine + Phosphate  (cytosol)
   Genes: WP_030824805.1

5. Deoxycytidine kinase, EC 2.7.1.145, 2.7.1.213, 2.7.1.74
   ATP + Deoxycytidine => ADP + DCMP + H+  (cytosol)
   Genes: WP_030832607.1

Subsystem: Nucleotides and nucleic acids